UDP-alpha-D-xylose biosynthesis in Neorhizobium lilium

Class: Nucleotide-sugar biosynthesis. Proteins placed by automatic annotation (unreviewed entries).

Other members. Genes: EPK99_21180 (A0A3S3S9X1)
